Organism: Saccharum spontaneum
Source: MapMan bin assignment (PLAZA 5.0)

Cystathionine gamma-synthase (4):
Sspon.01G0010750-1A, Sspon.01G0010750-3C, Sspon.01G0017540-1A, Sspon.01G0017540-2D

Cystathionine beta-lyase (2):
Sspon.08G0013460-1P, Sspon.08G0013460-2B

MapMan bin: Amino acid metabolism > biosynthesis > aspartate family > aspartate-derived amino acids > methionine > transsulfuration pathway
Identifier: 4.1.2.2.6.1
Parent bin: Amino acid metabolism > biosynthesis > aspartate family > aspartate-derived amino acids > methionine
Child terms with annotated genes: Amino acid metabolism > biosynthesis > aspartate family > aspartate-derived amino acids > methionine > transsulfuration pathway > cystathionine gamma-synthase (4); Amino acid metabolism > biosynthesis > aspartate family > aspartate-derived amino acids > methionine > transsulfuration pathway > cystathionine beta-lyase (2)
